Glycolysis in Leishmania braziliensis

Class: Carbohydrate degradation. Proteins placed by automatic annotation (unreviewed entries).

Sub-pathway: D-glyceraldehyde 3-phosphate and glycerone phosphate from D-glucose
Step 1 of 4: hexokinase (EC 2.7.1.1). Genes: LBRM_21_0310 (A4HBM3)
  a D-hexose + ATP = a D-hexose 6-phosphate + ADP + H(+) [RHEA:22740]
  D-fructose + ATP = D-fructose 6-phosphate + ADP + H(+) [RHEA:16125]
Step 2 of 4: glucose-6-phosphate isomerase (EC 5.3.1.9). Genes: PGI (LBRM_12_0490, A4H6W2), GPI (A7UFI2)
  alpha-D-glucose 6-phosphate = beta-D-fructose 6-phosphate [RHEA:11816]
Step 3 of 4: 6-phosphofructokinase (EC 2.7.1.11). Genes: pfk (LBRM_29_2480, A4HHQ0)
  beta-D-fructose 6-phosphate + ATP = beta-D-fructose 1,6-bisphosphate + ADP + H(+) [RHEA:16109]
Step 4 of 4: fructose-bisphosphate aldolase (EC 4.1.2.13). Genes: LBRM_35_1390 (A4HNY6)
  beta-D-fructose 1,6-bisphosphate = D-glyceraldehyde 3-phosphate + dihydroxyacetone phosphate [RHEA:14729]

Sub-pathway: D-glyceraldehyde 3-phosphate from glycerone phosphate
Step 1 of 1: triose-phosphate isomerase (EC 5.3.1.1). Genes: LBRM_20_5360 (E9AIG9)
  D-glyceraldehyde 3-phosphate = dihydroxyacetone phosphate [RHEA:18585]

Sub-pathway: pyruvate from D-glyceraldehyde 3-phosphate
Step 1 of 5: glyceraldehyde-3-phosphate dehydrogenase (phosphorylating) (EC 1.2.1.12); glyceraldehyde-3-phosphate dehydrogenase (NAD(P)(+)) (phosphorylating) (EC 1.2.1.59). Genes: LBRM_30_2950 (A4HIN0)
  D-glyceraldehyde 3-phosphate + phosphate + NAD(+) = (2R)-3-phospho-glyceroyl phosphate + NADH + H(+) [RHEA:10300]
Step 2 of 5: phosphoglycerate kinase (EC 2.7.2.3). Genes: LBRM_20_4190 (A4HBH9), LBRM_30_3420 (A4HIS6)
  (2R)-3-phosphoglycerate + ATP = (2R)-3-phospho-glyceroyl phosphate + ADP [RHEA:14801]
Step 5 of 5: pyruvate kinase (EC 2.7.1.40). Genes: LBRM_34_0010 (A4HM36), LBRM_34_0040 (A4HM39), LBRM_34_0060 (A4HM41)
  pyruvate + ATP = phosphoenolpyruvate + ADP + H(+) [RHEA:18157]

Not placed at a step:
Other members. Genes: ENOL (LBRM_14_1320, A4H7T5), ENOL (LBRM_14_1330, A4H7T6), LBRM_34_0070 (A4HM42), LBRM_35_7010 (A4HQI8), A0A0B4ULC2
